MapMan bin: DNA damage response > DNA damage sensing and signalling > ATR pathway > 9-1-1 DNA damage sensor complex
Species: Solanum tuberosum
Database: MapMan bin assignment (Mercator4 v7, UniTato)
Identifier: 13.1.2.1
Parent bin: DNA damage response > DNA damage sensing and signalling > ATR pathway
Child terms with annotated genes: DNA damage response > DNA damage sensing and signalling > ATR pathway > 9-1-1 DNA damage sensor complex > component *(RAD9) (1); DNA damage response > DNA damage sensing and signalling > ATR pathway > 9-1-1 DNA damage sensor complex > component *(RAD1-LIKE) (1); DNA damage response > DNA damage sensing and signalling > ATR pathway > 9-1-1 DNA damage sensor complex > component *(HUS1) (1); DNA damage response > DNA damage sensing and signalling > ATR pathway > 9-1-1 DNA damage sensor complex > regulatory protein *(RAD17) (1)

DNA damage response > DNA damage sensing and signalling > ATR pathway > 9-1-1 DNA damage sensor complex > component *(RAD9) (1):
- Soltu.DM.10G011240

DNA damage response > DNA damage sensing and signalling > ATR pathway > 9-1-1 DNA damage sensor complex > component *(RAD1-LIKE) (1):
- Soltu.DM.08G022410

DNA damage response > DNA damage sensing and signalling > ATR pathway > 9-1-1 DNA damage sensor complex > component *(HUS1) (1):
Soltu.DM.03G031750

DNA damage response > DNA damage sensing and signalling > ATR pathway > 9-1-1 DNA damage sensor complex > regulatory protein *(RAD17) (1):
Soltu.DM.02G023560
